Organism: Kozakia baliensis. Proteins placed by automatic annotation (unreviewed entries).

Sub-pathway: S-adenosylmethioninamine from S-adenosyl-L-methionine
Step 1 of 1: adenosylmethionine decarboxylase (EC 4.1.1.50). Genes: speH (A0U89_13005, A0A1D8UW73)
  S-adenosyl-L-methionine + H(+) = S-adenosyl 3-(methylsulfanyl)propylamine + CO2 [RHEA:15981]

Pathway: S-adenosylmethioninamine biosynthesis (amine and polyamine biosynthesis) in Kozakia baliensis.
